Coenzyme metabolism > iron-sulfur cluster assembly machinery > plastidial SUF system > transfer phase > redox-dependent regulator (BolA2)
Sequoiadendron giganteum, MapMan bin assignment (PLAZA 5.0)

Identifier: 7.11.1.2.6
Parent bin: Coenzyme metabolism > iron-sulfur cluster assembly machinery > plastidial SUF system > transfer phase

Genes assigned to this bin (1):
- SEGI_33222
